EMBL GEMs Bacteroides ihuae Marseille P2824: Glycerophospholipid metabolism
Organism: Bacteroides ihuae Marseille P2824
81 reactions and 10 genes.
The model file names no subsystems; reactions are grouped by the subsystem or pathway that their identifiers have in BiGG, VMH, KEGG or MetaCyc, so a group may be only a fragment of its pathway.

reaction | equation | compartment | EC | gene rule | PMID
2AGPEAT160: 2-acyl-glycerophospho-ethanolamine acyltransferase (n-C16:0) | 2-Acyl-sn-glycero-3-phosphoethanolamine (n-C16:0) + ATP + Hexadecanoate (n-C16:0) => AMP + Phosphatidylethanolamine (dihexadecanoyl, n-C16:0) + Diphosphate | cytosol | 2.3.1.40 | WP_071146240.1 | -
2AGPGAT160: 2-acyl-glycerophospho-glycerol acyltransferase (n-C16:0) | 2-Acyl-sn-glycero-3-phosphoglycerol (n-C16:0) + ATP + Hexadecanoate (n-C16:0) => AMP + Phosphatidylglycerol (dihexadecanoyl, n-C16:0) + Diphosphate | cytosol | - | WP_071146240.1 | -
ALR4x: Aldose reductase (acetol) | Acetol + H+ + Nicotinamide adenine dinucleotide - reduced => (R)-Propane-1,2-diol + Nicotinamide adenine dinucleotide | cytosol | - | - | -
DAGK160: Diacylglycerol kinase (n-C16:0) | 1,2-Diacyl-sn-glycerol (dihexadecanoyl, n-C16:0) + ATP => ADP + H+ + 1,2-dihexadecanoyl-sn-glycerol 3-phosphate | cytosol | 2.7.1.107 | - | -
DASYN160: CDP-diacylglycerol synthetase (n-C16:0) | CTP + H+ + 1,2-dihexadecanoyl-sn-glycerol 3-phosphate => CDP-1,2-dihexadecanoylglycerol + Diphosphate | cytosol | 2.7.7.41 | WP_071147113.1 or WP_071147219.1 | -
PSSA160: Phosphatidylserine syntase (n-C16:0) | CDP-1,2-dihexadecanoylglycerol + L-Serine => CMP + H+ + Phosphatidylserine (dihexadecanoyl, n-C16:0) | cytosol | 2.7.8.8 | WP_071147154.1 | -
PSD160: Phosphatidylserine decarboxylase (n-C16:0) | H+ + Phosphatidylserine (dihexadecanoyl, n-C16:0) => CO2 + Phosphatidylethanolamine (dihexadecanoyl, n-C16:0) | cytosol | 4.1.1.65 | WP_071147153.1 | -
LPLIPAL2A181: Lysophospholipase L2 (2-acylglycerophosphotidate, n-C18:1) | 2-octadec-11-enoyl-sn-glycerol 3-phosphate + H2O => Glycerol 3-phosphate + 2 H+ + Octadecenoate (n-C18:1) | cytosol | - | - | -
G3PAT120: Glycerol-3-phosphate acyltransferase (C12:0) | Dodecanoyl-ACP (n-C12:0ACP) + Glycerol 3-phosphate => 1-dodecanoyl-sn-glycerol 3-phosphate + Acyl carrier protein | cytosol | 2.3.1.15 | - | -
AGPAT120: 1-tetradecanoyl-sn-glycerol 3-phosphate O-acyltransferase (n-C12:0) | 1-dodecanoyl-sn-glycerol 3-phosphate + Dodecanoyl-ACP (n-C12:0ACP) => Acyl carrier protein + 1,2-didodecanoyl-sn-glycerol 3-phosphate | cytosol | 2.3.1.51 | WP_071145305.1 | -
DASYN120: CDP-diacylglycerol synthetase (n-C12:0) | CTP + H+ + 1,2-didodecanoyl-sn-glycerol 3-phosphate => CDP-1,2-didodecanoylglycerol + Diphosphate | cytosol | 2.7.7.41 | WP_071147113.1 or WP_071147219.1 | -
PSSA120: Phosphatidylserine syntase (n-C12:0) | CDP-1,2-didodecanoylglycerol + L-Serine => CMP + H+ + Phosphatidylserine (didodecanoyl, n-C12:0) | cytosol | 2.7.8.8 | WP_071147154.1 | -
PSD120: Phosphatidylserine decarboxylase (n-C12:0) | H+ + Phosphatidylserine (didodecanoyl, n-C12:0) => CO2 + Phosphatidylethanolamine (didodecanoyl, n-C12:0) | cytosol | 4.1.1.65 | WP_071147153.1 | -
G3PAT140: Glycerol-3-phosphate acyltransferase (C14:0) | Glycerol 3-phosphate + Myristoyl-ACP (n-C14:0ACP) => 1-tetradecanoyl-sn-glycerol 3-phosphate + Acyl carrier protein | cytosol | 2.3.1.15 | - | -
AGPAT140: 1-tetradecanoyl-sn-glycerol 3-phosphate O-acyltransferase (n-C14:0) | 1-tetradecanoyl-sn-glycerol 3-phosphate + Myristoyl-ACP (n-C14:0ACP) => Acyl carrier protein + 1,2-ditetradecanoyl-sn-glycerol 3-phosphate | cytosol | 2.3.1.51 | WP_071145305.1 | -
DASYN140: CDP-diacylglycerol synthetase (n-C14:0) | CTP + H+ + 1,2-ditetradecanoyl-sn-glycerol 3-phosphate => CDP-1,2-ditetradecanoylglycerol + Diphosphate | cytosol | 2.7.7.41 | WP_071147113.1 or WP_071147219.1 | -
PSSA140: Phosphatidylserine syntase (n-C14:0) | CDP-1,2-ditetradecanoylglycerol + L-Serine => CMP + H+ + Phosphatidylserine (ditetradecanoyl, n-C14:0) | cytosol | - | WP_071147154.1 | -
PSD140: Phosphatidylserine decarboxylase (n-C14:0) | H+ + Phosphatidylserine (ditetradecanoyl, n-C14:0) => CO2 + Phosphatidylethanolamine (ditetradecanoyl, n-C14:0) | cytosol | - | WP_071147153.1 | -
G3PAT141: Glycerol-3-phosphate acyltransferase (C14:1) | Glycerol 3-phosphate + Cis-tetradec-7-enoyl-[acyl-carrier protein] (n-C14:1) => 1-tetradec-7-enoyl-sn-glycerol 3-phosphate + Acyl carrier protein | cytosol | 2.3.1.15 | - | -
AGPAT141: 1-tetradec-7-enoyl-sn-glycerol 3-phosphate O-acyltransferase (n-C14:1) | 1-tetradec-7-enoyl-sn-glycerol 3-phosphate + Cis-tetradec-7-enoyl-[acyl-carrier protein] (n-C14:1) => Acyl carrier protein + 1,2-ditetradec-7-enoyl-sn-glycerol 3-phosphate | cytosol | 2.3.1.51 | WP_071145305.1 | -
DASYN141: CDP-diacylglycerol synthetase (n-C14:1) | CTP + H+ + 1,2-ditetradec-7-enoyl-sn-glycerol 3-phosphate => CDP-1,2-ditetradec-7-enoylglycerol + Diphosphate | cytosol | 2.7.7.41 | WP_071147113.1 | -
PSSA141: Phosphatidylserine syntase (n-C14:1) | CDP-1,2-ditetradec-7-enoylglycerol + L-Serine => CMP + H+ + Phosphatidylserine (ditetradec-7-enoyl, n-C14:1) | cytosol | - | WP_071147154.1 | -
PSD141: Phosphatidylserine decarboxylase (n-C14:1) | H+ + Phosphatidylserine (ditetradec-7-enoyl, n-C14:1) => CO2 + Phosphatidylethanolamine (ditetradec-7-enoyl, n-C14:1) | cytosol | - | WP_071147153.1 | -
G3PAT160: Glycerol-3-phosphate acyltransferase (C16:0) | Glycerol 3-phosphate + Palmitoyl-ACP (n-C16:0ACP) => 1-hexadecanoyl-sn-glycerol 3-phosphate + Acyl carrier protein | cytosol | 2.3.1.15 | - | -
AGPAT160: 1-hexadecanoyl-sn-glycerol 3-phosphate O-acyltransferase (n-C16:0) | 1-hexadecanoyl-sn-glycerol 3-phosphate + Palmitoyl-ACP (n-C16:0ACP) => Acyl carrier protein + 1,2-dihexadecanoyl-sn-glycerol 3-phosphate | cytosol | 2.3.1.51 | WP_071145305.1 or WP_071147622.1 | -
G3PAT161: Glycerol-3-phosphate acyltransferase (C16:1) | Glycerol 3-phosphate + Cis-hexadec-9-enoyl-[acyl-carrier protein] (n-C16:1) => 1-hexadec-9-enoyl-sn-glycerol 3-phosphate + Acyl carrier protein | cytosol | 2.3.1.15 | - | -
AGPAT161: 1-hexadec-7-enoyl-sn-glycerol 3-phosphate O-acyltransferase (n-C16:1) | 1-hexadec-9-enoyl-sn-glycerol 3-phosphate + Cis-hexadec-9-enoyl-[acyl-carrier protein] (n-C16:1) => Acyl carrier protein + 1,2-dihexadec-9-enoyl-sn-glycerol 3-phosphate | cytosol | 2.3.1.51 | WP_071145305.1 | -
DASYN161: CDP-diacylglycerol synthetase (n-C16:1) | CTP + H+ + 1,2-dihexadec-9-enoyl-sn-glycerol 3-phosphate => CDP-1,2-dihexadec-9-enoylglycerol + Diphosphate | cytosol | 2.7.7.41 | WP_071147113.1 or WP_071147219.1 | -
PSSA161: Phosphatidylserine syntase (n-C16:1) | CDP-1,2-dihexadec-9-enoylglycerol + L-Serine => CMP + H+ + Phosphatidylserine (dihexadec-9-enoyl, n-C16:1) | cytosol | 2.7.8.8 | WP_071147154.1 | -
PSD161: Phosphatidylserine decarboxylase (n-C16:1) | H+ + Phosphatidylserine (dihexadec-9-enoyl, n-C16:1) => CO2 + Phosphatidylethanolamine (dihexadec-9enoyl, n-C16:1) | cytosol | 4.1.1.65 | WP_071147153.1 | -
G3PAT180: Glycerol-3-phosphate acyltransferase (C18:0) | Glycerol 3-phosphate + Octadecanoyl-ACP (n-C18:0ACP) => 1-octadecanoyl-sn-glycerol 3-phosphate + Acyl carrier protein | cytosol | 2.3.1.15 | - | -
AGPAT180: 1-octadecanoyl-sn-glycerol 3-phosphate O-acyltransferase (n-C18:0) | 1-octadecanoyl-sn-glycerol 3-phosphate + Octadecanoyl-ACP (n-C18:0ACP) => Acyl carrier protein + 1,2-dioctadecanoyl-sn-glycerol 3-phosphate | cytosol | 2.3.1.51 | WP_071145305.1 | -
DASYN180: CDP-diacylglycerol synthetase (n-C18:0) | CTP + H+ + 1,2-dioctadecanoyl-sn-glycerol 3-phosphate => CDP-1,2-dioctadecanoylglycerol + Diphosphate | cytosol | 2.7.7.41 | WP_071147113.1 or WP_071147219.1 | -
PSSA180: Phosphatidylserine syntase (n-C18:0) | CDP-1,2-dioctadecanoylglycerol + L-Serine => CMP + H+ + Phosphatidylserine (dioctadecanoyl, n-C18:0) | cytosol | 2.7.8.8 | WP_071147154.1 | -
PSD180: Phosphatidylserine decarboxylase (n-C18:0) | H+ + Phosphatidylserine (dioctadecanoyl, n-C18:0) => CO2 + Phosphatidylethanolamine (dioctadecanoyl, n-C18:0) | cytosol | 4.1.1.65 | WP_071147153.1 | -
G3PAT181: Glycerol-3-phosphate acyltransferase (C18:1) | Glycerol 3-phosphate + Cis-octadec-11-enoyl-[acyl-carrier protein] (n-C18:1) => 1-octadec-11-enoyl-sn-glycerol 3-phosphate + Acyl carrier protein | cytosol | 2.3.1.15 | - | -
AGPAT181: 1-octadec-7-enoyl-sn-glycerol 3-phosphate O-acyltransferase (n-C18:1) | 1-octadec-11-enoyl-sn-glycerol 3-phosphate + Cis-octadec-11-enoyl-[acyl-carrier protein] (n-C18:1) => Acyl carrier protein + 1,2-dioctadec-11-enoyl-sn-glycerol 3-phosphate | cytosol | 2.3.1.51 | WP_071145305.1 | -
DASYN181: CDP-diacylglycerol synthetase (n-C18:1) | CTP + H+ + 1,2-dioctadec-11-enoyl-sn-glycerol 3-phosphate => CDP-1,2-dioctadec-11-enoylglycerol + Diphosphate | cytosol | 2.7.7.41 | WP_071147113.1 or WP_071147219.1 | -
PGSA181: Phosphatidylglycerol synthase (n-C18:1) | CDP-1,2-dioctadec-11-enoylglycerol + Glycerol 3-phosphate => CMP + H+ + Phosphatidylglycerophosphate (dioctadec-11-enoyl, n-C18:1) | cytosol | 2.7.8.5 | - | -
PSSA181: Phosphatidylserine syntase (n-C18:1) | CDP-1,2-dioctadec-11-enoylglycerol + L-Serine => CMP + H+ + Phosphatidylserine (dioctadec-11-enoyl, n-C18:1) | cytosol | 2.7.8.8 | WP_071147154.1 | -
PSD181: Phosphatidylserine decarboxylase (n-C18:1) | H+ + Phosphatidylserine (dioctadec-11-enoyl, n-C18:1) => CO2 + Phosphatidylethanolamine (dioctadec-11-enoyl, n-C18:1) | cytosol | 4.1.1.65 | WP_071147153.1 | -
G3PD1: Glycerol-3-phosphate dehydrogenase (NAD) | Glycerol 3-phosphate + Nicotinamide adenine dinucleotide <=> Dihydroxyacetone phosphate + H+ + Nicotinamide adenine dinucleotide - reduced | cytosol | 1.1.1.94 | WP_071145704.1 | -
2AGPEAT181: 2-acyl-glycerophospho-ethanolamine acyltransferase (n-C18:1) | 2-Acyl-sn-glycero-3-phosphoethanolamine (n-C18:1) + ATP + Octadecenoate (n-C18:1) => AMP + Phosphatidylethanolamine (dioctadec-11-enoyl, n-C18:1) + Diphosphate | cytosol | - | WP_071146240.1 | -
2AGPGAT181: 2-acyl-glycerophospho-glycerol acyltransferase (n-C18:1) | 2-Acyl-sn-glycero-3-phosphoglycerol (n-C18:1) + ATP + Octadecenoate (n-C18:1) => AMP + Phosphatidylglycerol (dioctadec-11-enoyl, n-C18:1) + Diphosphate | cytosol | - | WP_071146240.1 | -
LPLIPAL2E120: Lysophospholipase L2 (2-acylglycerophosphoethanolamine, n-C12:0) | 2-Acyl-sn-glycero-3-phosphoethanolamine (n-C12:0) + H2O => Dodecanoate (n-C12:0) + Sn-Glycero-3-phosphoethanolamine + H+ | cytosol | - | - | -
2AGPEAT120: 2-acyl-glycerophospho-ethanolamine acyltransferase (n-C12:0) | 2-Acyl-sn-glycero-3-phosphoethanolamine (n-C12:0) + ATP + Dodecanoate (n-C12:0) => AMP + Phosphatidylethanolamine (didodecanoyl, n-C12:0) + Diphosphate | cytosol | - | WP_071146240.1 | -
2AGPGAT120: 2-acyl-glycerophospho-glycerol acyltransferase (n-C12:0) | 2-Acyl-sn-glycero-3-phosphoglycerol (n-C12:0) + ATP + Dodecanoate (n-C12:0) => AMP + Phosphatidylglycerol (didodecanoyl, n-C12:0) + Diphosphate | cytosol | - | WP_071146240.1 | -
GPDDA2: Glycerophosphodiester phosphodiesterase (Glycerophosphoethanolamine) | Sn-Glycero-3-phosphoethanolamine + H2O => Ethanolamine + Glycerol 3-phosphate + H+ | cytosol | 3.1.4.46 | WP_071145277.1 or WP_071146419.1 | -
LPLIPAL2E140: Lysophospholipase L2 (2-acylglycerophosphoethanolamine, n-C14:0) | 2-Acyl-sn-glycero-3-phosphoethanolamine (n-C14:0) + H2O => Sn-Glycero-3-phosphoethanolamine + H+ + Tetradecanoate (n-C14:0) | cytosol | - | - | -
2AGPEAT140: 2-acyl-glycerophospho-ethanolamine acyltransferase (n-C14:0) | 2-Acyl-sn-glycero-3-phosphoethanolamine (n-C14:0) + ATP + Tetradecanoate (n-C14:0) => AMP + Phosphatidylethanolamine (ditetradecanoyl, n-C14:0) + Diphosphate | cytosol | - | WP_071146240.1 | -
2AGPGAT140: 2-acyl-glycerophospho-glycerol acyltransferase (n-C14:0) | 2-Acyl-sn-glycero-3-phosphoglycerol (n-C14:0) + ATP + Tetradecanoate (n-C14:0) => AMP + Phosphatidylglycerol (ditetradecanoyl, n-C14:0) + Diphosphate | cytosol | - | WP_071146240.1 | -
LPLIPAL2E141: Lysophospholipase L2 (2-acylglycerophosphoethanolamine, n-C14:1) | 2-Acyl-sn-glycero-3-phosphoethanolamine (n-C14:1) + H2O => Sn-Glycero-3-phosphoethanolamine + H+ + Tetradecenoate (n-C14:1) | cytosol | - | - | -
2AGPEAT141: 2-acyl-glycerophospho-ethanolamine acyltransferase (n-C14:1) | 2-Acyl-sn-glycero-3-phosphoethanolamine (n-C14:1) + ATP + Tetradecenoate (n-C14:1) => AMP + Phosphatidylethanolamine (ditetradec-7-enoyl, n-C14:1) + Diphosphate | cytosol | - | WP_071146240.1 | -
2AGPGAT141: 2-acyl-glycerophospho-glycerol acyltransferase (n-C14:1) | 2-Acyl-sn-glycero-3-phosphoglycerol (n-C14:1) + ATP + Tetradecenoate (n-C14:1) => AMP + Phosphatidylglycerol (ditetradec-7-enoyl, n-C14:1) + Diphosphate | cytosol | - | WP_071146240.1 | -
LPLIPAL2E161: Lysophospholipase L2 (2-acylglycerophosphoethanolamine, n-C16:1) | 2-Acyl-sn-glycero-3-phosphoethanolamine (n-C16:1) + H2O => Sn-Glycero-3-phosphoethanolamine + H+ + Hexadecenoate (n-C16:1) | cytosol | - | - | -
2AGPEAT161: 2-acyl-glycerophospho-ethanolamine acyltransferase (n-C16:1) | 2-Acyl-sn-glycero-3-phosphoethanolamine (n-C16:1) + ATP + Hexadecenoate (n-C16:1) => AMP + Phosphatidylethanolamine (dihexadec-9enoyl, n-C16:1) + Diphosphate | cytosol | - | WP_071146240.1 | -
2AGPGAT161: 2-acyl-glycerophospho-glycerol acyltransferase (n-C16:1) | 2-Acyl-sn-glycero-3-phosphoglycerol (n-C16:1) + ATP + Hexadecenoate (n-C16:1) => AMP + Phosphatidylglycerol (dihexadec-9-enoyl, n-C16:1) + Diphosphate | cytosol | - | WP_071146240.1 | -
LPLIPAL2E180: Lysophospholipase L2 (2-acylglycerophosphoethanolamine, n-C18:0) | 2-Acyl-sn-glycero-3-phosphoethanolamine (n-C18:0) + H2O => Sn-Glycero-3-phosphoethanolamine + H+ + Octadecanoate (n-C18:0) | cytosol | 3.1.1.5 | - | -
2AGPEAT180: 2-acyl-glycerophospho-ethanolamine acyltransferase (n-C18:0) | 2-Acyl-sn-glycero-3-phosphoethanolamine (n-C18:0) + ATP + Octadecanoate (n-C18:0) => AMP + Phosphatidylethanolamine (dioctadecanoyl, n-C18:0) + Diphosphate | cytosol | 2.3.1.40 | WP_071146240.1 | -
2AGPGAT180: 2-acyl-glycerophospho-glycerol acyltransferase (n-C18:0) | 2-Acyl-sn-glycero-3-phosphoglycerol (n-C18:0) + ATP + Octadecanoate (n-C18:0) => AMP + Phosphatidylglycerol (dioctadecanoyl, n-C18:0) + Diphosphate | cytosol | - | WP_071146240.1 | -
LPLIPAL2E181: Lysophospholipase L2 (2-acylglycerophosphoethanolamine, n-C18:1) | 2-Acyl-sn-glycero-3-phosphoethanolamine (n-C18:1) + H2O => Sn-Glycero-3-phosphoethanolamine + H+ + Octadecenoate (n-C18:1) | cytosol | - | - | -
LPLIPAL2G181: Lysophospholipase L2 (2-acylglycerophosphoglycerol, n-C18:1) | 2-Acyl-sn-glycero-3-phosphoglycerol (n-C18:1) + H2O => Glycerophosphoglycerol + H+ + Octadecenoate (n-C18:1) | cytosol | - | - | -
GPDDA4: Glycerophosphodiester phosphodiesterase (Glycerophosphoglycerol) | Glycerophosphoglycerol + H2O => Glycerol + Glycerol 3-phosphate + H+ | cytosol | 3.1.4.46 | WP_071145277.1 or WP_071146419.1 | -
PAPA160pp: Phosphatidate phosphatase (periplasmic, n-C16:0) | H2O + 1,2-dihexadecanoyl-sn-glycerol 3-phosphate => 1,2-Diacyl-sn-glycerol (dihexadecanoyl, n-C16:0) + Phosphate | periplasm | 3.1.3.4 | - | -
PGPP181pp: Phosphatidylglycerol phosphate phosphatase (periplasm, n-C18:1) | H2O + Phosphatidylglycerophosphate (dioctadec-11-enoyl, n-C18:1) => Phosphatidylglycerol (dioctadec-11-enoyl, n-C18:1) + Phosphate | periplasm | 3.1.3.27 | - | -
PLIPA1G181pp: Phospholipase A1 (phosphatidylglycerol, n-C18:1) (periplasm) | H2O + Phosphatidylglycerol (dioctadec-11-enoyl, n-C18:1) => 2-Acyl-sn-glycero-3-phosphoglycerol (n-C18:1) + H+ + Octadecenoate (n-C18:1) | periplasm | - | - | -
PLIPA1A181pp: Phospholipase A1 (phosphatidate, n-C18:1) (periplasm) | H2O + 1,2-dioctadec-11-enoyl-sn-glycerol 3-phosphate => 2-octadec-11-enoyl-sn-glycerol 3-phosphate + Octadecenoate (n-C18:1) | periplasm | - | - | -
PLIPA1E120pp: Phospholipase A1 (phosphatidylethanolamine, n-C12:0) (periplasm) | H2O + Phosphatidylethanolamine (didodecanoyl, n-C12:0) => 2-Acyl-sn-glycero-3-phosphoethanolamine (n-C12:0) + Dodecanoate (n-C12:0) + H+ | periplasm | - | - | -
PLIPA1E140pp: Phospholipase A1 (phosphatidylethanolamine, n-C14:0) (periplasm) | H2O + Phosphatidylethanolamine (ditetradecanoyl, n-C14:0) => 2-Acyl-sn-glycero-3-phosphoethanolamine (n-C14:0) + H+ + Tetradecanoate (n-C14:0) | periplasm | - | - | -
PLIPA1E141pp: Phospholipase A1 (phosphatidylethanolamine, n-C14:1) (periplasm) | H2O + Phosphatidylethanolamine (ditetradec-7-enoyl, n-C14:1) => 2-Acyl-sn-glycero-3-phosphoethanolamine (n-C14:1) + H+ + Tetradecenoate (n-C14:1) | periplasm | - | - | -
PLIPA1E161pp: Phospholipase A1 (phosphatidylethanolamine, n-C16:1) (periplasm) | H2O + Phosphatidylethanolamine (dihexadec-9enoyl, n-C16:1) => 2-Acyl-sn-glycero-3-phosphoethanolamine (n-C16:1) + H+ + Hexadecenoate (n-C16:1) | periplasm | - | - | -
PLIPA1E180pp: Phospholipase A1 (phosphatidylethanolamine, n-C18:0) (periplasm) | H2O + Phosphatidylethanolamine (dioctadecanoyl, n-C18:0) => 2-Acyl-sn-glycero-3-phosphoethanolamine (n-C18:0) + H+ + Octadecanoate (n-C18:0) | periplasm | 3.1.1.32 | - | -
PLIPA1E181pp: Phospholipase A1 (phosphatidylethanolamine, n-C18:1) (periplasm) | H2O + Phosphatidylethanolamine (dioctadec-11-enoyl, n-C18:1) => 2-Acyl-sn-glycero-3-phosphoethanolamine (n-C18:1) + H+ + Octadecenoate (n-C18:1) | periplasm | - | - | -
PLIPA1G120pp: Phospholipase A1 (phosphatidylglycerol, n-C12:0) (periplasm) | H2O + Phosphatidylglycerol (didodecanoyl, n-C12:0) => 2-Acyl-sn-glycero-3-phosphoglycerol (n-C12:0) + Dodecanoate (n-C12:0) + H+ | periplasm | - | - | -
PLIPA1G140pp: Phospholipase A1 (phosphatidylglycerol, n-C14:0) (periplasm) | H2O + Phosphatidylglycerol (ditetradecanoyl, n-C14:0) => 2-Acyl-sn-glycero-3-phosphoglycerol (n-C14:0) + H+ + Tetradecanoate (n-C14:0) | periplasm | - | - | -
PLIPA1G141pp: Phospholipase A1 (phosphatidylglycerol, n-C14:1) (periplasm) | H2O + Phosphatidylglycerol (ditetradec-7-enoyl, n-C14:1) => 2-Acyl-sn-glycero-3-phosphoglycerol (n-C14:1) + H+ + Tetradecenoate (n-C14:1) | periplasm | - | - | -
PLIPA1G160pp: Phospholipase A1 (phosphatidylglycerol, n-C16:0) (periplasm) | H2O + Phosphatidylglycerol (dihexadecanoyl, n-C16:0) => 2-Acyl-sn-glycero-3-phosphoglycerol (n-C16:0) + H+ + Hexadecanoate (n-C16:0) | periplasm | - | - | -
PLIPA1G161pp: Phospholipase A1 (phosphatidylglycerol, n-C16:1) (periplasm) | H2O + Phosphatidylglycerol (dihexadec-9-enoyl, n-C16:1) => 2-Acyl-sn-glycero-3-phosphoglycerol (n-C16:1) + H+ + Hexadecenoate (n-C16:1) | periplasm | - | - | -
PLIPA1G180pp: Phospholipase A1 (phosphatidylglycerol, n-C18:0) (periplasm) | H2O + Phosphatidylglycerol (dioctadecanoyl, n-C18:0) => 2-Acyl-sn-glycero-3-phosphoglycerol (n-C18:0) + H+ + Octadecanoate (n-C18:0) | periplasm | - | - | -
PLIPA2E160pp: Phospholipase A2 (phosphatidylethanolamine, n-C16:0) (periplasm) | H2O + Phosphatidylethanolamine (dihexadecanoyl, n-C16:0) => 1-Acyl-sn-glycero-3-phosphoethanolamine (n-C16:0) + H+ + Hexadecanoate (n-C16:0) | periplasm | - | - | -
LPLIPAL1E160pp: Lysophospholipase L1 (2-acylglycerophosphoethanolamine, n-C16:0) (periplasm) | 1-Acyl-sn-glycero-3-phosphoethanolamine (n-C16:0) + H2O => Sn-Glycero-3-phosphoethanolamine + H+ + Hexadecanoate (n-C16:0) | periplasm | - | - | -